Pathway: Amino sugar and nucleotide sugar metabolism - Phreatobacter aquaticus
KEGG pathway paqt00520
Organism: Phreatobacter aquaticus (Prokaryotes > Bacteria > Alphaproteobacteria > Phreatobacter)
The steps and any description are KEGG's general ones. This genome's genes are matched to them by orthology.
Only part of this genome's gene assignments is listed here.
Class: Metabolism > Glycan biosynthesis and metabolism

UDP-MurNAc biosynthesis, Fru-6P => UDP-MurNAc (module M00995, complete in this genome):
1) D-Fructose 6-phosphate => D-Glucosamine 6-phosphate. L-Glutamine + D-Fructose 6-phosphate <=> L-Glutamate + D-Glucosamine 6-phosphate (R00768, EC 2.6.1.16). Catalysed by glutamine---fructose-6-phosphate transaminase (isomerizing): glmS (E8L99_18750).
2) D-Glucosamine 6-phosphate <=> alpha-D-Glucosamine 1-phosphate. alpha-D-Glucosamine 1-phosphate <=> D-Glucosamine 6-phosphate (R02060, EC 5.4.2.10). Catalysed by phosphoglucosamine mutase: E8L99_23080.
3) alpha-D-Glucosamine 1-phosphate => N-Acetyl-alpha-D-glucosamine 1-phosphate. Acetyl-CoA + alpha-D-Glucosamine 1-phosphate <=> CoA + N-Acetyl-alpha-D-glucosamine 1-phosphate (R05332, EC 2.3.1.157). Catalysed by bifunctional UDP-N-acetylglucosamine pyrophosphorylase / glucosamine-1-phosphate N-acetyltransferase: glmU (E8L99_18760).
4) N-Acetyl-alpha-D-glucosamine 1-phosphate => UDP-N-acetyl-alpha-D-glucosamine. UTP + N-Acetyl-alpha-D-glucosamine 1-phosphate <=> Diphosphate + UDP-N-acetyl-alpha-D-glucosamine (R00416, EC 2.7.7.23). Catalysed by bifunctional UDP-N-acetylglucosamine pyrophosphorylase / glucosamine-1-phosphate N-acetyltransferase: glmU.
5) UDP-N-acetyl-alpha-D-glucosamine => UDP-N-acetyl-3-(1-carboxyvinyl)-D-glucosamine. Phosphoenolpyruvate + UDP-N-acetyl-alpha-D-glucosamine <=> UDP-N-acetyl-3-(1-carboxyvinyl)-D-glucosamine + Orthophosphate (R00660, EC 2.5.1.7). Catalysed by UDP-N-acetylglucosamine 1-carboxyvinyltransferase: murA (E8L99_07190).
6) UDP-N-acetyl-3-(1-carboxyvinyl)-D-glucosamine => UDP-N-acetylmuramate. UDP-N-acetylmuramate + NAD+ <=> UDP-N-acetyl-3-(1-carboxyvinyl)-D-glucosamine + NADH + H+ (R03191, EC 1.3.1.98). Catalysed by UDP-N-acetylmuramate dehydrogenase: murB (E8L99_10140). Alternatively: UDP-N-acetylmuramate + NADP+ <=> UDP-N-acetyl-3-(1-carboxyvinyl)-D-glucosamine + NADPH + H+ (R03192, EC 1.3.1.98). Catalysed by UDP-N-acetylmuramate dehydrogenase: murB.

GDP-Man biosynthesis, Fru-6P => GDP-Man (module M01000, complete in this genome):
1) D-Fructose 6-phosphate <=> D-Mannose 6-phosphate. D-Mannose 6-phosphate <=> D-Fructose 6-phosphate (R00772, EC 5.3.1.8). Catalysed by mannose-1-phosphate guanylyltransferase / mannose-6-phosphate isomerase: E8L99_19740, E8L99_21730.
2) D-Mannose 6-phosphate <=> D-Mannose 1-phosphate (R01818, EC 5.4.2.8). Catalysed by phosphomannomutase / phosphoglucomutase: E8L99_11715.
3) D-Mannose 1-phosphate <=> GDP-mannose. GTP + D-Mannose 1-phosphate <=> Diphosphate + GDP-mannose (R00885, EC 2.7.7.13). Catalysed by mannose-1-phosphate guanylyltransferase / mannose-6-phosphate isomerase: E8L99_19740, E8L99_21730.

UDP-MurNAc biosynthesis, anhMurNAc => UDP-MurNAc (module M00996, partly present):
1) 1,6-Anhydro-N-acetyl-beta-muramate => N-Acetylmuramic acid 6-phosphate. ATP + 1,6-Anhydro-N-acetyl-beta-muramate + H2O <=> ADP + N-Acetylmuramic acid 6-phosphate (R12755, EC 2.7.1.170). Catalysed by anhydro-N-acetylmuramic acid kinase: E8L99_14505.
2) N-Acetylmuramic acid 6-phosphate => N-Acetylmuramate. Reaction R11785.
3) N-Acetylmuramate => N-Acetylmuramic acid alpha-1-phosphate. N-Acetylmuramate + ATP <=> N-Acetylmuramic acid alpha-1-phosphate + ADP (R11024, EC 2.7.1.221). Catalysed by N-acetylmuramate 1-kinase: tsaE (E8L99_07560).
4) N-Acetylmuramic acid alpha-1-phosphate => UDP-N-acetylmuramate. N-Acetylmuramic acid alpha-1-phosphate + UTP <=> UDP-N-acetylmuramate + Diphosphate (R11025, EC 2.7.7.99). Catalysed by N-acetyl-alpha-D-muramate 1-phosphate uridylyltransferase: E8L99_07555.

UDP-Glc biosynthesis, Glc => UDP-Glc (module M00549, partly present):
1) alpha-D-Glucose => alpha-D-Glucose 6-phosphate. Reaction R01786 or R02189.
2) alpha-D-Glucose 6-phosphate <=> D-Glucose 1-phosphate. D-Glucose 1-phosphate <=> alpha-D-Glucose 6-phosphate (R00959, EC 5.4.2.2). Catalysed by phosphomannomutase / phosphoglucomutase: E8L99_11715.
3) D-Glucose 1-phosphate <=> UDP-glucose. UTP + D-Glucose 1-phosphate <=> Diphosphate + UDP-glucose (R00289, EC 2.7.7.9). Catalysed by UTP--glucose-1-phosphate uridylyltransferase: E8L99_02200.

UDP-Xyl/L-Ara biosynthesis, UDP-Glc => UDP-Xyl => UDP-L-Ala (module M00997, partly present):
1) UDP-glucose => UDP-glucuronate. UDP-glucose + H2O + 2 NAD+ <=> UDP-glucuronate + 2 NADH + 2 H+ (R00286, EC 1.1.1.22). Catalysed by UDPglucose 6-dehydrogenase: E8L99_14345.
2) UDP-glucuronate => UDP-D-xylose. UDP-glucuronate <=> UDP-D-xylose + CO2 (R01384, EC 4.1.1.35). Catalysed by UDP-glucuronate decarboxylase: E8L99_14350.
3) UDP-D-xylose <=> UDP-L-arabinose. Reaction R01473.

Further reactions:
- UDP-glucose <=> UDP-alpha-D-galactose (R00291, EC 5.1.3.2). Catalysed by UDP-glucose 4-epimerase: E8L99_18495, galE (E8L99_21445).
- UDP-N-acetyl-alpha-D-glucosamine <=> UDP-N-acetyl-D-mannosamine (R00420, EC 5.1.3.14). Catalysed by UDP-N-acetylglucosamine 2-epimerase (non-hydrolysing): E8L99_18520.
- N-Acetyl-D-glucosamine => N-Acetyl-alpha-D-glucosamine 1-phosphate. N-Acetyl-D-glucosamine + ATP <=> N-Acetyl-alpha-D-glucosamine 1-phosphate + ADP (R08968, EC 2.7.1.162, 2.7.1.-). Catalysed by N-acetylmuramate 1-kinase: tsaE.
- Chitobiose => N-Acetyl-D-glucosamine. Chitobiose + H2O <=> 2 N-Acetyl-D-glucosamine (R00022, EC 3.2.1.52). Catalysed by beta-N-acetylhexosaminidase: nagZ (E8L99_16690).
- alpha-D-Glucose 6-phosphate <=> beta-D-Fructose 6-phosphate (R02740, EC 5.3.1.9). Catalysed by glucose-6-phosphate isomerase: E8L99_09535.
- alpha-D-Glucose 6-phosphate <=> D-Fructose 6-phosphate (R13199, EC 5.3.1.9). Catalysed by glucose-6-phosphate isomerase: E8L99_09535.
- D-Glucose 1-phosphate => dTDP-glucose. dTTP + D-Glucose 1-phosphate <=> Diphosphate + dTDP-glucose (R02328, EC 2.7.7.24). Catalysed by glucose-1-phosphate thymidylyltransferase: rfbA (E8L99_21600).
- D-Mannose => D-Mannose 6-phosphate. Protein N(pi)-phospho-L-histidine + D-Mannose <=> Protein histidine + D-Mannose 6-phosphate (R02630, EC 2.7.1.191). Catalysed by mannose PTS system EIIA component: E8L99_08000.
- D-Fructose => D-Fructose 6-phosphate. ATP + D-Fructose <=> ADP + D-Fructose 6-phosphate (R00760, EC 2.7.1.4). Catalysed by fructokinase: E8L99_09030.

Modules complete in this genome:
- UDP-GlcNAc biosynthesis, prokaryotes, Fru-6P => UDP-GlcNAc (M00909)
- UDP-MurNAc biosynthesis, Fru-6P => UDP-MurNAc (M00995)
- GDP-Man biosynthesis, Fru-6P => GDP-Man (M01000)
